EMBL GEMs Crenotalea thermophila DSM 14807: Aromatic Acid Breakdown
Organism: Crenotalea thermophila DSM 14807
3 reactions and 2 genes.
The model file names no subsystems; reactions are grouped by the subsystem or pathway that their identifiers have in BiGG, VMH, KEGG or MetaCyc, so a group may be only a fragment of its pathway.

1. HPA permease
   H+ [periplasm] + 3 Hydroxyphenylacetic acid [periplasm] => H+ [cytosol] + 3 Hydroxyphenylacetic acid [cytosol]
   Genes: WP_092461055.1

2. HPA monooxygenase, EC 1.14.14.9
   H+ + NADH + O2 + 3 Hydroxyphenylacetic acid => H2O + NAD+ + 3-4-Dihydroxyphenylacetate  (cytosol)

3. Phenylacetic acid transport via outer membrane porin
   Phenylacetic acid [extracellular space] <=> Phenylacetic acid [periplasm]
   Genes: WP_092456890.1

Genes: WP_092461055.1, WP_092456890.1